Citrate cycle (TCA cycle) - Bacteriovorax sp. As-1
KEGG pathway bavx00020
Organism: Bacteriovorax sp. As-1
Derived from the reference map by orthology, which does not show that the pathway is active here.
Only part of this genome's gene assignments is listed here.
Class: Metabolism > Carbohydrate metabolism

The citrate cycle (TCA cycle, Krebs cycle) is an important aerobic pathway for the final steps of the oxidation of carbohydrates and fatty acids. The cycle starts with acetyl-CoA, the activated form of acetate, derived from glycolysis and pyruvate oxidation for carbohydrates and from beta oxidation of fatty acids. The two-carbon acetyl group in acetyl-CoA is transferred to the four-carbon compound of oxaloacetate to form the six-carbon compound of citrate. In a series of reactions two carbons in citrate are oxidized to CO2 and the reaction pathway supplies NADH for use in the oxidative phosphorylation and other metabolic processes. The pathway also supplies important precursor metabolites including 2-oxoglutarate. At the end of the cycle the remaining four-carbon part is transformed back to oxaloacetate. According to the genome sequence data, many organisms seem to lack genes for the full cycle, but contain genes for specific segments.

## Reactions
* Enzyme N6-(dihydrolipoyl)lysine <=> Enzyme N6-(lipoyl)lysine. Enzyme N6-(dihydrolipoyl)lysine + NAD+ <=> Enzyme N6-(lipoyl)lysine + NADH + H+ (R07618, EC 1.8.1.4). Catalysed by dihydrolipoyl dehydrogenase: lpdA (ACN20O_01610), lpdA (ACN20O_02900).
* Succinyl-CoA <=> Succinate. ATP + Succinate + CoA <=> ADP + Orthophosphate + Succinyl-CoA (R00405, EC 6.2.1.5). Catalysed by succinyl-CoA synthetase alpha subunit: sucD (ACN20O_15880).
